D-gluconate degradation in Aplosporella prunicola CBS 121167

Class: Carbohydrate acid metabolism. Proteins placed by automatic annotation (unreviewed entries).

Member: gluconokinase (EC 2.7.1.12). Genes: K452DRAFT_355885 (A0A6A6BQA0)
  D-gluconate + ATP = 6-phospho-D-gluconate + ADP + H(+) [RHEA:19433]
